D-alanine biosynthesis in Kribbella sandramycini

Class: Amino-acid biosynthesis. Proteins placed by automatic annotation (unreviewed entries).

Sub-pathway: D-alanine from L-alanine
Step 1 of 1: alanine racemase (EC 5.1.1.1). Genes: alr (HPO96_18700, A0A7Y4L0V7), alr (HPO96_22620, A0A7Y4L2B7)
  L-alanine = D-alanine [RHEA:20249]
